7,8-dihydroneopterin triphosphate biosynthesis in Oryzias melastigma

Class: Cofactor biosynthesis. Proteins placed by automatic annotation (unreviewed entries).

Sub-pathway: 7,8-dihydroneopterin triphosphate from GTP
Step 1 of 1: GTP cyclohydrolase I (EC 3.5.4.16). Genes: ENSOMEG00000019134.1 (A0A3B3CIN8), ENSOMEG00000009319.1 (A0A3B3DC49)
  GTP + H2O = 7,8-dihydroneopterin 3'-triphosphate + formate + H(+) [RHEA:17473]
